Organism: Rhizobium gallicum bv. gallicum R602sp. Proteins placed by automatic annotation (unreviewed entries).

Sub-pathway: 2-amino-4-hydroxy-6-hydroxymethyl-7,8-dihydropteridine diphosphate from 7,8-dihydroneopterin triphosphate
Step 3 of 4: dihydroneopterin aldolase (EC 4.1.2.25). Genes: folB (RGR602_CH02124, A0A0B4X4M6)
  7,8-dihydroneopterin = 6-hydroxymethyl-7,8-dihydropterin + glycolaldehyde [RHEA:10540]

Sub-pathway: 7,8-dihydrofolate from 2-amino-4-hydroxy-6-hydroxymethyl-7,8-dihydropteridine diphosphate and 4-aminobenzoate
Step 1 of 2: dihydropteroate synthase (EC 2.5.1.15). Genes: folP (RGR602_CH02125, A0A0B4X4R5)
  (7,8-dihydropterin-6-yl)methyl diphosphate + 4-aminobenzoate = 7,8-dihydropteroate + diphosphate [RHEA:19949]
Step 2 of 2: tetrahydrofolate synthase (EC 6.3.2.17). Genes: folC (RGR602_CH00022, A0A0B4WXU4)
  (6S)-5,6,7,8-tetrahydrofolyl-(gamma-L-Glu)(n) + L-glutamate + ATP = (6S)-5,6,7,8-tetrahydrofolyl-(gamma-L-Glu)(n+1) + ADP + phosphate + H(+) [RHEA:10580]

Sub-pathway: 5,6,7,8-tetrahydrofolate from 7,8-dihydrofolate
Step 1 of 1: dihydrofolate reductase (EC 1.5.1.3). Genes: folA (RGR602_CH02448, A0A0B4X5E7)
  (6S)-5,6,7,8-tetrahydrofolate + NADP(+) = 7,8-dihydrofolate + NADPH + H(+) [RHEA:15009]

Not placed at a step:
Other members. Genes: folK (RGR602_CH02123, A0A0B4X2V7)

Pathway: tetrahydrofolate biosynthesis (cofactor biosynthesis) in Rhizobium gallicum bv. gallicum R602sp.
